Pathway: Atrazine degradation - Halomonas beimenensis
KEGG pathway hbe00791
Organism: Halomonas beimenensis (Prokaryotes > Bacteria > other Gammaproteobacteria > Halomonas)
The steps and any description are KEGG's general ones. This genome's genes are matched to them by orthology.
Class: Metabolism > Xenobiotics biodegradation and metabolism

[Reactions]
Urea => CO2. Urea + H2O <=> CO2 + 2 Ammonia (R00131, EC 3.5.1.5). Catalysed by urease subunit alpha: ureC (BEI_2066); urease subunit beta: ureB (BEI_2067); urease subunit gamma: ureA (BEI_2068).
Urea => HCO3-. Urea + 2 H2O <=> HCO3- + 2 Ammonia (R13420, EC 3.5.1.5). Catalysed by urease subunit alpha: ureC; urease subunit beta: ureB; urease subunit gamma: ureA.
